Target: Tk2
Organism: Mus musculus (translated from human by orthology)
Evidence: text mining, prediction, high-throughput screens or automatic expansion of pathway diagrams; not curated as such by hand
Identifier: Q8BN51

Text-mined or predicted regulation:
Transcription factors without a cited paper, each regulates transcription of Tk2: Atf1, Atf7, Bach1, Bach2, Bcl6, Creb3, Creb3l1, E2f6, Etv1, Etv4, Gabpa, Gm28047, Ikzf1, Irf1, Klf1, Klf5, Klf6, Lyl1, Myb, Nfe2, Nfe2l2, Runx1, Sp4, Stat5a, Stat5b, Tbp, Tcf3, Zbtb33, Zeb1, Zeb2, Zfx, Znf207, Znf639 [ReMap, DoRothEA confidence D]; Cebpa, Ctcf, E2f1, Egr1, Esr1, Fos, Foxa1, Gata2, Hnf4a, Mitf, Spi1, Stat1, Tal1, Tfap2c [PAZAR, DoRothEA confidence D]; Ets1 [PAZAR, ReMap, DoRothEA confidence B]